Nicotine biosynthesis in Nicotiana benthamiana

Class: Alkaloid biosynthesis. Proteins placed by automatic annotation (unreviewed entries).

Member: ornithine decarboxylase (EC 4.1.1.17). Genes: A8R0T0
  L-ornithine + H(+) = putrescine + CO2 [RHEA:22964]
Other members. Genes: PMT (B1NYI5)
